# RNA degradation - Faucicola osloensis
KEGG pathway mos03018
Organism: Faucicola osloensis (Prokaryotes > Bacteria > other Gammaproteobacteria > Faucicola)
Derived from the reference map by orthology, which does not show that the pathway is active here.
Class: Genetic Information Processing > Folding, sorting and degradation

[Genes]
* AXE82_06135: RNA pyrophosphohydrolase [K08311; EC 3.6.1.-]
* AXE82_04415: ribonuclease E [K08300; EC 3.1.26.12]
* AXE82_00260: DEAD/DEAH box helicase [K03732; EC 5.6.2.7]
* eno (AXE82_08885): enolase [K01689; EC 4.2.1.11]
* AXE82_08460: polyribonucleotide nucleotidyltransferase [K00962; EC 2.7.7.8]
* AXE82_08425: ribonuclease R [K12573; EC 3.1.13.1]
* rho (AXE82_05150): transcription termination factor Rho [K03628]
* dnaK (AXE82_07050): molecular chaperone DnaK [K04043]
* groEL (AXE82_02945): molecular chaperone GroEL [K04077; EC 5.6.1.7]
* AXE82_10335: RNA-binding protein hfq [K03666]
* AXE82_08810: RNA degradosome polyphosphate kinase [K00937; EC 2.7.4.1]
* AXE82_04980: polyphosphate kinase [K22468; EC 2.7.4.34]
* AXE82_07575: poly(A) polymerase [K00970; EC 2.7.7.19]
